A KEGG organism pathway
Organism: Pomacea canaliculata (golden apple snail) (Eukaryotes > Animals > other Protostomes > Mollusks)
The steps and any description are KEGG's general ones. This genome's genes are matched to them by orthology.

## Interactions and regulation (reference wiring, genes placed by orthology)
  Key: -> activation, -| inhibition, => induced expression, =| repressed expression, --- binding, -+- dissociation, ..> indirect effect, -/- lost interaction, ... state change.
  112556229 [VAMP3] -> 112561802 [STX1A]/112574093 [STX1B_2_3]
  112559476 [VAMP4]/112574933 [VAMP4]/112574934 [VAMP4] -> 112561802 [STX1A]/112574093 [STX1B_2_3]
  112559476 [VAMP4]/112574933 [VAMP4]/112574934 [VAMP4] -> the complex of 112576844 [STX16] + 112575580 [STX6] + 112570255 [VTI1]/112553121 [VTI1]
  112564991 [YKT6] -> the complex of 112570255 [VTI1]/112553121 [VTI1] + 112561697 [STX8] + 112573839 [STX7]
  112576602 [BET1]/112560918 [BET1] -> the complex of 112574657 [SEC22] + 112561336 [GOSR2] + 112570852 [STX5]
  112574657 [SEC22] -> the complex of 112565035 [SEC20] + 112554384 [USE1] + 112564939 [STX18]

## Genes
  112561802: syntaxin isoform X1 [K04560]
  112574093: putative syntaxin-4 [K08486]
  112573839: syntaxin-7-like isoform X1 [K08488]
  112576844: syntaxin-16-like [K08489]
  112570852: syntaxin-5-like isoform X1 [K08490]
  112568124: syntaxin-17-like [K08491]
  112564939: syntaxin-18-like [K08492]
  112570255: vesicle transport through interaction with t-SNAREs homolog 1B-like [K08493]
  112553121: vesicle transport through interaction with t-SNAREs homolog 1A-like isoform X1 [K08493]
  112563335: Golgi SNAP receptor complex member 1-like isoform X1 [K08495]
  112561336: Golgi SNAP receptor complex member 2-like [K08496]
  112565035: vesicle transport protein SEC20-like [K08497]
  112575580: syntaxin-6-like [K08498]
  112561697: syntaxin-8-like isoform X1 [K08501]
  112576602: BET1 homolog [K08504]
  112560918: BET1-like protein [K08504]
  112554384: LOW QUALITY PROTEIN: vesicle transport protein USE1-like [K08507]
  112561302: soluble NSF attachment protein 29-like [K08509]
  112556229: vesicle-associated membrane protein 3-like isoform X1 [K13505]
  112559476: vesicle-associated membrane protein 4-like [K08513]
  112574933: vesicle-associated membrane protein 4-like [K08513]
  112574934: vesicle-associated membrane protein 4-like [K08513]
  112568113: vesicle-associated membrane protein 7-like [K08515]
  112560075: vesicle-associated membrane protein 7-like [K08515]
  112564991: synaptobrevin homolog YKT6-like [K08516]
  112574657: vesicle-trafficking protein SEC22b-like [K08517]

Name of this pathway: SNARE interactions in vesicular transport - Pomacea canaliculata (golden apple snail)
KEGG pathway pcan04130
Class: Genetic Information Processing > Folding, sorting and degradation
